Pathway: Bacterial secretion system - Rhodophyticola porphyridii
KEGG pathway rpoh03070
Organism: Rhodophyticola porphyridii (Prokaryotes > Bacteria > Alphaproteobacteria > Rhodophyticola)
The steps and any description are KEGG's general ones. This genome's genes are matched to them by orthology.
Only part of this genome's gene assignments is listed here.
Class: Environmental Information Processing > Membrane transport

Gram-negative bacteria secrete a wide range of proteins whose functions include biogenesis of organelles, such as pilli and flagella, nutrient acquisition, virulence, and efflux of drugs and other toxins. Six distinct secretion systems have been shown to mediate protein export through the inner and outer membranes of Gram-negative bacteria. These pathways are highly conserved throughout the Gram-negative bacterial species. In Gram-positive bacteria, secreted proteins are commonly translocated across the single membrane by the Sec pathway or the two-arginine (Tat) pathway.

Genes
gspD (ABWH90_01360): general secretion pathway protein D [K02453]
gspG (ABWH90_01385): general secretion pathway protein G [K02456]
secA (ABWH90_16500): preprotein translocase subunit SecA [K03070; EC 7.4.2.8]
secB (ABWH90_17065): preprotein translocase subunit SecB [K03071]
secE (ABWH90_00715): preprotein translocase subunit SecE [K03073]
secF (ABWH90_02145): preprotein translocase subunit SecF [K03074]
secG (ABWH90_02445): preprotein translocase subunit SecG [K03075]
secY (ABWH90_00915): preprotein translocase subunit SecY [K03076]
ffh (ABWH90_12595): signal recognition particle subunit SRP54 [K03106; EC 3.6.5.4]
ftsY (ABWH90_03355): fused signal recognition particle receptor [K03110]
tatA (ABWH90_03320): sec-independent protein translocase protein TatA [K03116]
tatB (ABWH90_03325): sec-independent protein translocase protein TatB [K03117]
tatC (ABWH90_03330): sec-independent protein translocase protein TatC [K03118]
yajC (ABWH90_02135): preprotein translocase subunit YajC [K03210]
yidC (ABWH90_01030): YidC/Oxa1 family membrane protein insertase [K03217]
